Riboflavin biosynthesis in Pyrodictium occultum

Class: Cofactor biosynthesis. Proteins placed by automatic annotation (unreviewed entries).

Sub-pathway: riboflavin from 2-hydroxy-3-oxobutyl phosphate and 5-amino-6-(D-ribitylamino)uracil
Step 1 of 2: 6,7-dimethyl-8-ribityllumazine synthase (EC 2.5.1.78). Genes: CF15_00820 (A0A0V8RX65)
  (2S)-2-hydroxy-3-oxobutyl phosphate + 5-amino-6-(D-ribitylamino)uracil = 6,7-dimethyl-8-(1-D-ribityl)lumazine + phosphate + 2 H2O + H(+) [RHEA:26152]
Step 2 of 2: riboflavin synthase (EC 2.5.1.9). Genes: CF15_00815 (A0A0V8RTX4)
  2 6,7-dimethyl-8-(1-D-ribityl)lumazine + H(+) = 5-amino-6-(D-ribitylamino)uracil + riboflavin [RHEA:20772]

Not placed at a step:
Other members. Genes: CF15_00810 (A0A0V8RX66)
